Tyrosine metabolism - Vulpes vulpes (red fox)
KEGG pathway vvp00350
Organism: Vulpes vulpes (red fox) (Eukaryotes > Animals > Mammals > Carnivora)
Genes are placed on KEGG's reference pathway by orthology. The organism may not use every step.
Class: Metabolism > Amino acid metabolism

## Tyrosine degradation, tyrosine => homogentisate (module M00044, complete in this genome)
1) L-Tyrosine => 3-(4-Hydroxyphenyl)pyruvate. L-Tyrosine + 2-Oxoglutarate <=> 3-(4-Hydroxyphenyl)pyruvate + L-Glutamate (R00734, EC 2.6.1.1, 2.6.1.5). Catalysed by tyrosine aminotransferase: TAT (112929494); aspartate aminotransferase, cytoplasmic: GOT1 (112914709), GOT1L1 (112916125); aspartate aminotransferase, mitochondrial: GOT2 (112929674). Alternatively: L-Tyrosine + H2O + Oxygen <=> 3-(4-Hydroxyphenyl)pyruvate + Ammonia + Hydrogen peroxide (R00729, EC 1.4.3.2). Catalysed by L-amino-acid oxidase: 112908249, IL4I1 (112931512).
2) 3-(4-Hydroxyphenyl)pyruvate => Homogentisate. 3-(4-Hydroxyphenyl)pyruvate + Oxygen <=> Homogentisate + CO2 (R02521, EC 1.13.11.27). Catalysed by 4-hydroxyphenylpyruvate dioxygenase: HPD (112935237).
3) Homogentisate => 4-Maleylacetoacetate. Homogentisate + Oxygen <=> 4-Maleylacetoacetate (R02519, EC 1.13.11.5). Catalysed by homogentisate 1,2-dioxygenase: HGD (112913475).
4) 4-Maleylacetoacetate <=> 4-Fumarylacetoacetate (R03181, EC 5.2.1.2). Catalysed by maleylacetoacetate isomerase: GSTZ1 (112918377).
5) 4-Fumarylacetoacetate => Acetoacetate + Fumarate. Acetoacetate + Fumarate <=> 4-Fumarylacetoacetate + H2O (R01364, EC 3.7.1.2). Catalysed by fumarylacetoacetase: FAH (112922814).

## Catecholamine biosynthesis, tyrosine => dopamine => noradrenaline => adrenaline (module M00042, complete in this genome)
1) L-Tyrosine => 3,4-Dihydroxy-L-phenylalanine. L-Tyrosine + Oxygen <=> 3,4-Dihydroxy-L-phenylalanine + H2O (R00731, EC 1.14.18.1). Catalysed by tyrosinase: TYR (112932288). Alternatively: Tetrahydrobiopterin + L-Tyrosine + Oxygen <=> 3,4-Dihydroxy-L-phenylalanine + Dihydrobiopterin + H2O (R01815, EC 1.14.16.2). Catalysed by tyrosine 3-monooxygenase: TH (112924141).
2) 3,4-Dihydroxy-L-phenylalanine => Dopamine. 3,4-Dihydroxy-L-phenylalanine <=> Dopamine + CO2 (R02080, EC 4.1.1.28). Catalysed by aromatic-L-amino-acid/L-tryptophan decarboxylase: DDC (112925826).
3) Dopamine => L-Noradrenaline. Dopamine + 2 Ascorbate + Oxygen <=> L-Noradrenaline + 2 Monodehydroascorbate + H2O (R02535, EC 1.14.17.1). Catalysed by dopamine beta-monooxygenase: DBH (112906947).
4) L-Noradrenaline => L-Adrenaline. S-Adenosyl-L-methionine + L-Noradrenaline <=> S-Adenosyl-L-homocysteine + L-Adrenaline (R02533, EC 2.1.1.28). Catalysed by phenylethanolamine N-methyltransferase: PNMT (112918118).

## Thyroid hormone biosynthesis, tyrosine => triiodothyronine/thyroxine (module M00043, complete in this genome)
1) L-Tyrosine => 3-Iodo-L-tyrosine. Hydroiodic acid + 3-Iodo-L-tyrosine <=> Iodine + L-Tyrosine (R03539, EC 1.11.1.8). Catalysed by thyroid peroxidase: TPO (112927779).
2) 3-Iodo-L-tyrosine => 3,5-Diiodo-L-tyrosine. Hydroiodic acid + 3,5-Diiodo-L-tyrosine <=> 3-Iodo-L-tyrosine + Iodine (R03973, EC 1.11.1.8). Catalysed by thyroid peroxidase: TPO.
3) 3,5-Diiodo-L-tyrosine => Triiodothyronine. 3-Iodo-L-tyrosine + 3,5-Diiodo-L-tyrosine + Hydrogen peroxide <=> Triiodothyronine + Dehydroalanine + 2 H2O (R03953, EC 1.11.1.8). Catalysed by thyroid peroxidase: TPO.
4) From the product of step 2: 3,5-Diiodo-L-tyrosine => Thyroxine. 2 3,5-Diiodo-L-tyrosine + Hydrogen peroxide <=> Thyroxine + Dehydroalanine + 2 H2O (R03208, EC 1.11.1.8). Catalysed by thyroid peroxidase: TPO.

## Further reactions
  3,4-Dihydroxyphenylacetaldehyde => 3,4-Dihydroxyphenylacetate. 3,4-Dihydroxyphenylacetaldehyde + NAD+ + H2O <=> 3,4-Dihydroxyphenylacetate + NADH + H+ (R03300, EC 1.2.1.5). Catalysed by aldehyde dehydrogenase (NAD(P)+): ALDH3B1 (112924171), ALDH3A1 (112924936).
  3,4-Dihydroxyphenylacetate => Homovanillate. S-Adenosyl-L-methionine + 3,4-Dihydroxyphenylacetate <=> S-Adenosyl-L-homocysteine + Homovanillate (R03304, EC 2.1.1.6). Catalysed by catechol O-methyltransferase: COMT (112907521), LRRC51 (112928697).
  3,4-Dihydroxyphenylacetaldehyde => 3,4-Dihydroxyphenylacetate. 3,4-Dihydroxyphenylacetaldehyde + NADP+ + H2O <=> 3,4-Dihydroxyphenylacetate + NADPH + H+ (R03302, EC 1.2.1.5). Catalysed by aldehyde dehydrogenase (NAD(P)+): ALDH3B1, ALDH3A1.
  L-Dopachrome <=> 5,6-Dihydroxyindole-2-carboxylate (R03673, EC 5.3.3.12). Catalysed by dopachrome tautomerase: DCT (112923776).
  5,6-Dihydroxyindole-2-carboxylate => 5,6-Indolequinone-2-carboxylic acid. 2 5,6-Dihydroxyindole-2-carboxylate + Oxygen <=> 2 5,6-Indolequinone-2-carboxylic acid + 2 H2O (R08965, EC 1.14.18.-). Catalysed by tyrosinase-related protein 1: TYRP1 (112921931).
  5,6-Dihydroxyindole => Indole-5,6-quinone. 2 5,6-Dihydroxyindole + Oxygen <=> 2 Indole-5,6-quinone + 2 H2O (R04884, EC 1.14.18.1). Catalysed by tyrosinase: TYR.
  L-Tyrosine => Tyramine. L-Tyrosine <=> Tyramine + CO2 (R00736, EC 4.1.1.28). Catalysed by aromatic-L-amino-acid/L-tryptophan decarboxylase: DDC.
  Tyramine => 4-Hydroxyphenylacetaldehyde. Tyramine + H2O + Oxygen <=> 4-Hydroxyphenylacetaldehyde + Ammonia + Hydrogen peroxide (R02382, EC 1.4.3.21, 1.4.3.4). Catalysed by monoamine oxidase: MAOA (112929992), MAOB (112929998); primary-amine oxidase: AOC2 (112910752), AOC3 (112910792).
  4-Hydroxyphenylacetaldehyde <=> 4-Hydroxyphenylacetate. 4-Hydroxyphenylacetaldehyde + NAD+ + H2O <=> 4-Hydroxyphenylacetate + NADH + H+ (R02695, EC 1.2.1.5). Catalysed by aldehyde dehydrogenase (NAD(P)+): ALDH3B1, ALDH3A1.
  3-Fumarylpyruvate => Pyruvate + Fumarate. 3-Fumarylpyruvate + H2O <=> Fumarate + Pyruvate (R01085, EC 3.7.1.5). Catalysed by acylpyruvate hydrolase: FAHD1 (112909078).
  Gentisate aldehyde => 2,5-Dihydroxybenzoate. 2,5-Dihydroxybenzoate + Hydrogen peroxide <=> Gentisate aldehyde + Oxygen + H2O (R02657, EC 1.2.3.1). Catalysed by aldehyde oxidase: 112922800, 112922804, 112922830.
  4-Hydroxyphenylacetaldehyde <=> 4-Hydroxyphenylacetate. 4-Hydroxyphenylacetaldehyde + NADP+ + H2O <=> 4-Hydroxyphenylacetate + NADPH + H+ (R02697, EC 1.2.1.5). Catalysed by aldehyde dehydrogenase (NAD(P)+): ALDH3B1, ALDH3A1.
  L-Tyrosine => Dopaquinone. 3,4-Dihydroxy-L-phenylalanine + L-Tyrosine + Oxygen <=> Dopaquinone + 3,4-Dihydroxy-L-phenylalanine + H2O (R02078, EC 1.14.18.1). Catalysed by tyrosinase: TYR.
  3-(4-Hydroxyphenyl)pyruvate <=> 2-Hydroxy-3-(4-hydroxyphenyl)propenoate (R03342, EC 5.3.2.1). Catalysed by phenylpyruvate tautomerase: MIF (112907528).
  Dopamine => 3,4-Dihydroxyphenylacetaldehyde. Dopamine + H2O + Oxygen <=> 3,4-Dihydroxyphenylacetaldehyde + Ammonia + Hydrogen peroxide (R04300, EC 1.4.3.21, 1.4.3.4). Catalysed by monoamine oxidase: MAOA, MAOB; primary-amine oxidase: AOC2, AOC3.
  Dopamine => 3-Methoxytyramine. S-Adenosyl-L-methionine + Dopamine <=> S-Adenosyl-L-homocysteine + 3-Methoxytyramine (R04301, EC 2.1.1.6). Catalysed by catechol O-methyltransferase: COMT, LRRC51.
  3-Methoxytyramine => 3-Methoxy-4-hydroxyphenylacetaldehyde. 3-Methoxytyramine + H2O + Oxygen <=> 3-Methoxy-4-hydroxyphenylacetaldehyde + Hydrogen peroxide + Ammonia (R04890, EC 1.4.3.4). Catalysed by monoamine oxidase: MAOA, MAOB.
  3-Methoxy-4-hydroxyphenylacetaldehyde => Homovanillate. 3-Methoxy-4-hydroxyphenylacetaldehyde + NAD+ + H2O <=> Homovanillate + NADH + H+ (R04888, EC 1.2.1.5). Catalysed by aldehyde dehydrogenase (NAD(P)+): ALDH3B1, ALDH3A1.
  3-Methoxy-4-hydroxyphenylacetaldehyde => Homovanillate. 3-Methoxy-4-hydroxyphenylacetaldehyde + NADP+ + H2O <=> Homovanillate + NADPH + H+ (R04889, EC 1.2.1.5). Catalysed by aldehyde dehydrogenase (NAD(P)+): ALDH3B1, ALDH3A1.
  L-Noradrenaline => 3,4-Dihydroxymandelaldehyde. L-Noradrenaline + H2O + Oxygen <=> 3,4-Dihydroxymandelaldehyde + Ammonia + Hydrogen peroxide (R02532, EC 1.4.3.4). Catalysed by monoamine oxidase: MAOA, MAOB.
  3,4-Dihydroxymandelaldehyde <=> 3,4-Dihydroxymandelate. 3,4-Dihydroxymandelaldehyde + NAD+ + H2O <=> 3,4-Dihydroxymandelate + NADH + H+ (R04882, EC 1.2.1.5). Catalysed by aldehyde dehydrogenase (NAD(P)+): ALDH3B1, ALDH3A1.
  3,4-Dihydroxymandelate <=> 3-Methoxy-4-hydroxymandelate. S-Adenosyl-L-methionine + 3,4-Dihydroxymandelate <=> S-Adenosyl-L-homocysteine + 3-Methoxy-4-hydroxymandelate (R04887, EC 2.1.1.6). Catalysed by catechol O-methyltransferase: COMT, LRRC51.
  3,4-Dihydroxymandelaldehyde <=> 3,4-Dihydroxymandelate. 3,4-Dihydroxymandelaldehyde + NADP+ + H2O <=> 3,4-Dihydroxymandelate + NADPH + H+ (R04883, EC 1.2.1.5). Catalysed by aldehyde dehydrogenase (NAD(P)+): ALDH3B1, ALDH3A1.
  L-Noradrenaline => L-Normetanephrine. S-Adenosyl-L-methionine + L-Noradrenaline <=> S-Adenosyl-L-homocysteine + L-Normetanephrine (R02534, EC 2.1.1.6). Catalysed by catechol O-methyltransferase: COMT, LRRC51.
  L-Normetanephrine => 3-Methoxy-4-hydroxyphenylglycolaldehyde. L-Normetanephrine + H2O + Oxygen <=> 3-Methoxy-4-hydroxyphenylglycolaldehyde + Ammonia + Hydrogen peroxide (R04893, EC 1.4.3.4). Catalysed by monoamine oxidase: MAOA, MAOB.
  3-Methoxy-4-hydroxyphenylglycolaldehyde => 3-Methoxy-4-hydroxymandelate. 3-Methoxy-4-hydroxyphenylglycolaldehyde + NAD+ + H2O <=> 3-Methoxy-4-hydroxymandelate + NADH + H+ (R04891, EC 1.2.1.5). Catalysed by aldehyde dehydrogenase (NAD(P)+): ALDH3B1, ALDH3A1.
  3-Methoxy-4-hydroxyphenylglycolaldehyde => 3-Methoxy-4-hydroxymandelate. 3-Methoxy-4-hydroxyphenylglycolaldehyde + NADP+ + H2O <=> 3-Methoxy-4-hydroxymandelate + NADPH + H+ (R04892, EC 1.2.1.5). Catalysed by aldehyde dehydrogenase (NAD(P)+): ALDH3B1, ALDH3A1.
  L-Adrenaline => 3,4-Dihydroxymandelaldehyde. L-Adrenaline + H2O + Oxygen <=> 3,4-Dihydroxymandelaldehyde + Methylamine + Hydrogen peroxide (R02919, EC 1.4.3.4). Catalysed by monoamine oxidase: MAOA, MAOB.
  L-Adrenaline => L-Metanephrine. S-Adenosyl-L-methionine + L-Adrenaline <=> S-Adenosyl-L-homocysteine + L-Metanephrine (R02920, EC 2.1.1.6). Catalysed by catechol O-methyltransferase: COMT, LRRC51.
  L-Metanephrine => 3-Methoxy-4-hydroxyphenylglycolaldehyde. L-Metanephrine + H2O + Oxygen <=> 3-Methoxy-4-hydroxyphenylglycolaldehyde + Hydrogen peroxide + Methylamine (R04894, EC 1.4.3.4). Catalysed by monoamine oxidase: MAOA, MAOB.
  3,4-Dihydroxyphenylethyleneglycol <=> 3,4-Dihydroxymandelaldehyde. 3,4-Dihydroxyphenylethyleneglycol + NAD+ <=> 3,4-Dihydroxymandelaldehyde + NADH + H+ (R04880, EC 1.1.1.1). Catalysed by S-(hydroxymethyl)glutathione dehydrogenase / alcohol dehydrogenase: 112932644; alcohol dehydrogenase 1/7: 112932667; alcohol dehydrogenase 4: ADH4 (112932661).
  3,4-Dihydroxyphenylethyleneglycol => 3-Methoxy-4-hydroxyphenylethyleneglycol. S-Adenosyl-L-methionine + 3,4-Dihydroxyphenylethyleneglycol <=> S-Adenosyl-L-homocysteine + 3-Methoxy-4-hydroxyphenylethyleneglycol (R04881, EC 2.1.1.6). Catalysed by catechol O-methyltransferase: COMT, LRRC51.

## Modules complete in this genome
  Thyroid hormone biosynthesis, tyrosine => triiodothyronine/thyroxine (M00043)
  Catecholamine biosynthesis, tyrosine => dopamine => noradrenaline => adrenaline (M00042)
  Tyrosine degradation, tyrosine => homogentisate (M00044)
